Organism: Medicago truncatula
Source: MapMan bin assignment (PLAZA 5.0)

Genes assigned to this bin (2):
- Medtr3g070340
- Medtr4g015570

MapMan bin: Photosynthesis > photophosphorylation > photosystem II > LHC-II complex > component LHCb4
Identifier: 1.1.1.1.2
Parent bin: Photosynthesis > photophosphorylation > photosystem II > LHC-II complex
